Tetrahydrofolate biosynthesis in Thermus filiformis

Class: Cofactor biosynthesis. Proteins placed by automatic annotation (unreviewed entries).

Sub-pathway: 2-amino-4-hydroxy-6-hydroxymethyl-7,8-dihydropteridine diphosphate from 7,8-dihydroneopterin triphosphate
Step 3 of 4: dihydroneopterin aldolase (EC 4.1.2.25). Genes: THFILI_11655 (A0A0A2WTP2)
  7,8-dihydroneopterin = 6-hydroxymethyl-7,8-dihydropterin + glycolaldehyde [RHEA:10540]

Sub-pathway: 7,8-dihydrofolate from 2-amino-4-hydroxy-6-hydroxymethyl-7,8-dihydropteridine diphosphate and 4-aminobenzoate
Step 1 of 2: dihydropteroate synthase (EC 2.5.1.15). Genes: THFILI_11650 (A0A0A2WPN3)
  (7,8-dihydropterin-6-yl)methyl diphosphate + 4-aminobenzoate = 7,8-dihydropteroate + diphosphate [RHEA:19949]

Not placed at a step:
Other members. Genes: THFILI_10855 (A0A0A2X9R3)
